S-adenosyl-L-methionine biosynthesis in Weeksella virosa DSM 16922

Class: Amino-acid biosynthesis. Proteins placed by automatic annotation (unreviewed entries).

Sub-pathway: S-adenosyl-L-methionine from L-methionine
Step 1 of 1: methionine adenosyltransferase (EC 2.5.1.6). Genes: metK (Weevi_0014, F0P2D1)
  L-methionine + ATP + H2O = S-adenosyl-L-methionine + phosphate + diphosphate [RHEA:21080]
